A KEGG organism pathway
Organism: Micrococcus yunnanensis (Prokaryotes > Bacteria > Actinomycetota > Micrococcus)
Projected from a reference pathway through KEGG orthologs, so not all of it need apply to this organism.
Only part of this genome's gene assignments is listed here.

[Reaction sequence 1]
1) L-Glutamate => L-Glutamyl 5-phosphate. ATP + L-Glutamate <=> ADP + L-Glutamyl 5-phosphate (R00239, EC 2.7.2.11). Catalysed by glutamate 5-kinase: proB (M8233_04735).
2) L-Glutamyl 5-phosphate => L-Glutamate 5-semialdehyde. L-Glutamate 5-semialdehyde + Orthophosphate + NADP+ <=> L-Glutamyl 5-phosphate + NADPH + H+ (R03313, EC 1.2.1.41). Catalysed by glutamate-5-semialdehyde dehydrogenase: M8233_04740.
3) L-Glutamate 5-semialdehyde <=> (S)-1-Pyrroline-5-carboxylate. L-Glutamate 5-semialdehyde <=> (S)-1-Pyrroline-5-carboxylate + H2O (R03314). Non-enzymatic.
4) (S)-1-Pyrroline-5-carboxylate <=> L-Proline. L-Proline + NADP+ <=> (S)-1-Pyrroline-5-carboxylate + NADPH + H+ (R01251, EC 1.5.1.2). Catalysed by pyrroline-5-carboxylate reductase: proC (M8233_08645).

[Reaction sequence 2]
1) L-Proline => (S)-1-Pyrroline-5-carboxylate. L-Proline + Quinone <=> (S)-1-Pyrroline-5-carboxylate + Hydroquinone (R01253, EC 1.5.5.2). Catalysed by RHH-type transcriptional regulator, proline utilization regulon repressor / proline dehydrogenase / delta 1-pyrroline-5-carboxylate dehydrogenase: M8233_09215.
2) (S)-1-Pyrroline-5-carboxylate <=> L-Glutamate 5-semialdehyde. L-Glutamate 5-semialdehyde <=> (S)-1-Pyrroline-5-carboxylate + H2O (R03314). Non-enzymatic.
3) L-Glutamate 5-semialdehyde => L-Glutamate. L-Glutamate 5-semialdehyde + NADP+ + H2O <=> L-Glutamate + NADPH + H+ (R13148, EC 1.2.1.88). Catalysed by RHH-type transcriptional regulator, proline utilization regulon repressor / proline dehydrogenase / delta 1-pyrroline-5-carboxylate dehydrogenase: M8233_09215.

[Further reactions]
- N4-Acetylaminobutanal => 4-Acetamidobutanoate. N4-Acetylaminobutanal + NAD+ + H2O <=> 4-Acetamidobutanoate + NADH + H+ (R05050, EC 1.2.1.3). Catalysed by aldehyde dehydrogenase (NAD+): M8233_00245.
- (S)-1-Pyrroline-5-carboxylate <=> L-Proline. L-Proline + NAD+ <=> (S)-1-Pyrroline-5-carboxylate + NADH + H+ (R01248, EC 1.5.1.2). Catalysed by pyrroline-5-carboxylate reductase: proC.
- 4-Guanidinobutanamide => 4-Guanidinobutanoate. 4-Guanidinobutanamide + H2O <=> 4-Guanidinobutanoate + Ammonia (R03180, EC 3.5.1.4). Catalysed by amidase: M8233_00275.
- Agmatine => N-Carbamoylputrescine. Agmatine + H2O <=> N-Carbamoylputrescine + Ammonia (R01416, EC 3.5.3.12). Catalysed by agmatine deiminase: M8233_09220.
- Putrescine => 4-Aminobutyraldehyde. Putrescine + Oxygen + H2O <=> 4-Aminobutyraldehyde + Ammonia + Hydrogen peroxide (R01151, EC 1.4.3.10). Catalysed by putrescine oxidase: M8233_04790.
- 4-Aminobutyraldehyde => 4-Aminobutanoate. 4-Aminobutyraldehyde + NADP+ + H2O <=> 4-Aminobutanoate + NADPH + H+ (R01986, EC 1.2.1.3). Catalysed by aldehyde dehydrogenase (NAD+): M8233_00245.
- 4-Aminobutyraldehyde => 4-Aminobutanoate. 4-Aminobutyraldehyde + NAD+ + H2O <=> 4-Aminobutanoate + NADH + H+ (R02549, EC 1.2.1.3). Catalysed by aldehyde dehydrogenase (NAD+): M8233_00245.
- L-Glutamate 5-semialdehyde => L-Glutamate. L-Glutamate 5-semialdehyde + NAD+ + H2O <=> L-Glutamate + NADH + H+ (R00245, EC 1.2.1.88). Catalysed by RHH-type transcriptional regulator, proline utilization regulon repressor / proline dehydrogenase / delta 1-pyrroline-5-carboxylate dehydrogenase: M8233_09215.
- (S)-1-Pyrroline-5-carboxylate => L-Glutamate. (S)-1-Pyrroline-5-carboxylate + NAD+ + 2 H2O <=> L-Glutamate + NADH + H+ (R00707, EC 1.2.1.88). Catalysed by RHH-type transcriptional regulator, proline utilization regulon repressor / proline dehydrogenase / delta 1-pyrroline-5-carboxylate dehydrogenase: M8233_09215.
- L-1-Pyrroline-3-hydroxy-5-carboxylate => Hydroxyproline. Hydroxyproline + NAD+ <=> L-1-Pyrroline-3-hydroxy-5-carboxylate + NADH + H+ (R03291, EC 1.5.1.2). Catalysed by pyrroline-5-carboxylate reductase: proC.
- L-1-Pyrroline-3-hydroxy-5-carboxylate => Hydroxyproline. Hydroxyproline + NADP+ <=> L-1-Pyrroline-3-hydroxy-5-carboxylate + NADPH + H+ (R03293, EC 1.5.1.2). Catalysed by pyrroline-5-carboxylate reductase: proC.
- L-4-Hydroxyglutamate semialdehyde => L-erythro-4-Hydroxyglutamate. L-erythro-4-Hydroxyglutamate + NADH + H+ <=> L-4-Hydroxyglutamate semialdehyde + NAD+ + H2O (R05051, EC 1.2.1.88). Catalysed by RHH-type transcriptional regulator, proline utilization regulon repressor / proline dehydrogenase / delta 1-pyrroline-5-carboxylate dehydrogenase: M8233_09215.
- L-erythro-4-Hydroxyglutamate => (4R)-4-Hydroxy-2-oxoglutarate. L-erythro-4-Hydroxyglutamate + 2-Oxoglutarate <=> (4R)-4-Hydroxy-2-oxoglutarate + L-Glutamate (R05052, EC 2.6.1.1). Catalysed by aspartate aminotransferase: M8233_08290.
- L-1-Pyrroline-3-hydroxy-5-carboxylate => L-erythro-4-Hydroxyglutamate. L-1-Pyrroline-3-hydroxy-5-carboxylate + NAD+ + 2 H2O <=> L-erythro-4-Hydroxyglutamate + NADH + H+ (R04444, EC 1.2.1.88). Catalysed by RHH-type transcriptional regulator, proline utilization regulon repressor / proline dehydrogenase / delta 1-pyrroline-5-carboxylate dehydrogenase: M8233_09215.
- L-1-Pyrroline-3-hydroxy-5-carboxylate => L-erythro-4-Hydroxyglutamate. L-1-Pyrroline-3-hydroxy-5-carboxylate + NADP+ + 2 H2O <=> L-erythro-4-Hydroxyglutamate + NADPH + H+ (R04445, EC 1.2.1.88). Catalysed by RHH-type transcriptional regulator, proline utilization regulon repressor / proline dehydrogenase / delta 1-pyrroline-5-carboxylate dehydrogenase: M8233_09215.

[Other genes on the map]
- speB (M8233_01955): agmatinase [K25365; EC 3.5.3.7, 3.5.3.10]

The pathway described above: Arginine and proline metabolism - Micrococcus yunnanensis
KEGG pathway myu00330
Class: Metabolism > Amino acid metabolism

[Modules complete in this genome]
- Proline biosynthesis, glutamate => proline (M00015)
- Proline degradation, proline => glutamate (M00970)
